Tetrahydrofolate biosynthesis in Methylophaga lonarensis MPL

Class: Cofactor biosynthesis. Proteins placed by automatic annotation (unreviewed entries).

Sub-pathway: 7,8-dihydrofolate from 2-amino-4-hydroxy-6-hydroxymethyl-7,8-dihydropteridine diphosphate and 4-aminobenzoate
Step 1 of 2: dihydropteroate synthase (EC 2.5.1.15). Genes: MPL1_09065 (M7PQD6)
  (7,8-dihydropterin-6-yl)methyl diphosphate + 4-aminobenzoate = 7,8-dihydropteroate + diphosphate [RHEA:19949]
Step 2 of 2: tetrahydrofolate synthase (EC 6.3.2.17); dihydrofolate synthase (EC 6.3.2.12). Genes: MPL1_04832 (M7PSM8)
  (6S)-5,6,7,8-tetrahydrofolyl-(gamma-L-Glu)(n) + L-glutamate + ATP = (6S)-5,6,7,8-tetrahydrofolyl-(gamma-L-Glu)(n+1) + ADP + phosphate + H(+) [RHEA:10580]
  7,8-dihydropteroate + L-glutamate + ATP = 7,8-dihydrofolate + ADP + phosphate + H(+) [RHEA:23584]
  (6R)-5,10-methylenetetrahydrofolyl-(gamma-L-Glu)(n) + L-glutamate + ATP = (6R)-5,10-methylenetetrahydrofolyl-(gamma-L-Glu)(n+1) + ADP + phosphate + H(+) [RHEA:51912]
  10-formyltetrahydrofolyl-(gamma-L-Glu)(n) + L-glutamate + ATP = 10-formyltetrahydrofolyl-(gamma-L-Glu)(n+1) + ADP + phosphate + H(+) [RHEA:51904]

Sub-pathway: 5,6,7,8-tetrahydrofolate from 7,8-dihydrofolate
Step 1 of 1: dihydrofolate reductase (EC 1.5.1.3). Genes: MPL1_01007 (M7PV00)
  (6S)-5,6,7,8-tetrahydrofolate + NADP(+) = 7,8-dihydrofolate + NADPH + H(+) [RHEA:15009]

Not placed at a step:
Other members. Genes: MPL1_01826 (M7P3A6), MPL1_04090 (M7PT08)
